Tetrahydrofolate interconversion in Gouania willdenowi

Class: One-carbon metabolism. Proteins placed by automatic annotation (unreviewed entries).

Member: glycine hydroxymethyltransferase (EC 2.1.2.1). Genes: shmt1 (A0A8C5E925), shmt2 (A0A8C5I0E1)
  (6R)-5,10-methylene-5,6,7,8-tetrahydrofolate + glycine + H2O = (6S)-5,6,7,8-tetrahydrofolate + L-serine [RHEA:15481]
Member: methylenetetrahydrofolate reductase (NADPH) (EC 1.5.1.53); methylenetetrahydrofolate reductase [NAD(P)H] (EC 1.5.1.20). Genes: mthfr (A0A8C5E0Z7)
  (6S)-5-methyl-5,6,7,8-tetrahydrofolate + NADP(+) = (6R)-5,10-methylene-5,6,7,8-tetrahydrofolate + NADPH + H(+) [RHEA:19817]
Member: formate--tetrahydrofolate ligase (EC 6.3.4.3). Genes: mthfd1b (A0A8C5N8T4)
  (6S)-5,6,7,8-tetrahydrofolate + formate + ATP = (6R)-10-formyltetrahydrofolate + ADP + phosphate [RHEA:20221]
Member: methenyltetrahydrofolate cyclohydrolase (EC 3.5.4.9); formate--tetrahydrofolate ligase (EC 6.3.4.3). Genes: mthfd1b (A0A8C5H016)
  (6R)-5,10-methenyltetrahydrofolate + H2O = (6R)-10-formyltetrahydrofolate + H(+) [RHEA:23700]
  (6S)-5,6,7,8-tetrahydrofolate + formate + ATP = (6R)-10-formyltetrahydrofolate + ADP + phosphate [RHEA:20221]
Other members. Genes: mthfd1l (A0A8C5I4L4)
